Methionine Metabolism in Aminobacter aminovorans KCTC 2477
Subsystem of EMBL GEMs Aminobacter aminovorans KCTC 2477, a genome-scale metabolic model of Aminobacter aminovorans KCTC 2477. It holds 21 reactions and 21 genes.
The model file names no subsystems; reactions are grouped by the subsystem or pathway that their identifiers have in BiGG, VMH, KEGG or MetaCyc, so a group may be only a fragment of its pathway.

1. Homoserine O trans acetylase (HSERTA), EC 2.3.1.31
   Acetyl-CoA + L-Homoserine <=> CoA + O Acetyl L homoserine  (cytosol)
   Genes: WP_067957628.1 or WP_067961680.1 or WP_067962865.1

2. O acetylhomoserine  thiol  lyase (AHSERL2), EC 2.5.1.49
   Hydrogen sulfide + O Acetyl L homoserine => Acetate + H+ + L-Homocysteine  (cytosol)
   Genes: WP_067955459.1 or WP_067962865.1

3. Adenosylhomocysteinase (AHCi), EC 3.3.1.1
   S-Adenosyl-L-homocysteine + H2O <=> Adenosine + L-Homocysteine  (cytosol)
   Genes: WP_067955742.1

4. Cystathionine beta synthase (CYSTS), EC 4.2.1.22
   L-Homocysteine + L-Serine => L-Cystathionine + H2O  (cytosol)
   Genes: WP_067965837.1

5. Cystathionine g lyase (CYSTGL), EC 4.4.1.1
   L-Cystathionine + H2O => 2-Oxobutanoate + L-Cysteine + Ammonium  (cytosol)
   Genes: WP_067955427.1

6. Metb1 (METB1), EC 2.5.1.48
   L-Cysteine + O Acetyl L homoserine => Acetate + L-Cystathionine + H+  (cytosol)
   Genes: WP_067955459.1

7. Cystathionine b-lyase (CYSTL), EC 4.4.1.8
   L-Cystathionine + H2O => L-Homocysteine + Ammonium + Pyruvate  (cytosol)
   Genes: WP_067963445.1 or WP_067963974.1

8. Homocysteine S-methyltransferase (HCYSMT), EC 2.1.1.10
   S-Adenosyl-L-methionine + L-Homocysteine => S-Adenosyl-L-homocysteine + H+ + L-Methionine  (cytosol)
   Genes: WP_067956742.1

9. S-adenosylhomocysteine nucleosidase (AHCYSNS), EC 3.2.2.9
   S-Adenosyl-L-homocysteine + H2O => Adenine + S-Ribosyl-L-homocysteine  (cytosol)
   Genes: WP_083948798.1

10. Methionine adenosyltransferase (METAT), EC 2.5.1.6
   ATP + H2O + L-Methionine => S-Adenosyl-L-methionine + Phosphate + Diphosphate  (cytosol)
   Genes: WP_067954457.1

11. Methionine g lyase (METGL), EC 4.4.1.11
   H2O + L-Methionine => 2-Oxobutanoate + Ammonium + Methanethiol  (cytosol)
   Genes: WP_067955459.1

12. Methionine oxidation (spontaneous) (METOX1s)
   Hydrogen peroxide + L-Methionine => H2O + L-Methionine Sulfoxide  (cytosol)
   Genes: none (spontaneous)

13. L-methionine-S-oxide reductase (METSOXR1), EC 1.8.4.14
   L-Methionine Sulfoxide + Reduced thioredoxin => H2O + L-Methionine + Oxidized thioredoxin  (cytosol)
   Genes: WP_067955547.1 or WP_067959637.1 or WP_067959640.1 or (WP_067954663.1 and WP_067955731.1) or (WP_067954663.1 and WP_067955945.1)

14. Methionine oxidation 2 (spontaneous) (METOX2s)
   Hydrogen peroxide + L-Methionine => H2O + L-methionine-R-sulfoxide  (cytosol)
   Genes: none (spontaneous)

15. L-methionine-R-sulfoxide reductase (METSOXR2), EC 1.8.4.14
   L-methionine-R-sulfoxide + Reduced thioredoxin => H2O + L-Methionine + Oxidized thioredoxin  (cytosol)
   Genes: WP_067956945.1 or WP_067959637.1 or (WP_067955731.1 and WP_067956945.1) or (WP_067955945.1 and WP_067956945.1)

16. Methionine synthase (METS), EC 2.1.1.13
   5-Methyltetrahydrofolate + L-Homocysteine => H+ + L-Methionine + 5,6,7,8-Tetrahydrofolate  (cytosol)
   Genes: WP_067954756.1 or WP_067960930.1

17. METS (METS_1), EC 2.1.1.13
   5-Methyltetrahydrofolate + L-Homocysteine => L-Methionine + 5,6,7,8-Tetrahydrofolate  (cytosol)
   Genes: WP_067954756.1

18. O-succinylhomoserine lyase (L-cysteine) (SHSL1), EC 2.5.1.48
   L-Cysteine + O-Succinyl-L-homoserine => L-Cystathionine + H+ + Succinate  (cytosol)
   Genes: WP_067955459.1 or WP_067962865.1

19. Homoserine O-succinyltransferase (HSST), EC 2.3.1.46
   L-Homoserine + Succinyl-CoA => CoA + O-Succinyl-L-homoserine  (cytosol)
   Genes: WP_067957628.1

20. O-succinylhomoserine lyase (H2S) (SHSL2r), EC 2.5.1.48
   Hydrogen sulfide + O-Succinyl-L-homoserine => H+ + L-Homocysteine + Succinate  (cytosol)
   Genes: WP_067955459.1 or WP_067962865.1

21. O succinylhomoserine lyase  elimination   reversible (SHSL4r), EC 4.2.99.9
   H2O + O-Succinyl-L-homoserine => 2-Oxobutanoate + H+ + Ammonium + Succinate  (cytosol)
   Genes: WP_067955459.1